Fe-Mo cofactor biosynthesis in Solemya velesiana gill symbiont

Class: Cofactor biosynthesis. Proteins placed by automatic annotation (unreviewed entries).

Other members. Genes: BOW51_05155 (A0A1T2KVF3), BOW51_05290 (A0A1T2KVH0), BOW51_05160 (A0A1T2KVJ6)
